# Biosynthesis of various siderophores - Actinoplanes oblitus
KEGG pathway aou00975
Organism: Actinoplanes oblitus (Prokaryotes > Bacteria > Actinomycetota > Actinoplanes)
Derived from the reference map by orthology, which does not show that the pathway is active here.
Only part of this genome's gene assignments is listed here.
Class: Metabolism > Biosynthesis of other secondary metabolites

## Reactions
- 2-[(L-Alanin-3-ylcarbamoyl)methyl]-2-hydroxybutanedioate => 2-[(2-Aminoethylcarbamoyl)methyl]-2-hydroxybutanedioate. 2-[(L-Alanin-3-ylcarbamoyl)methyl]-2-hydroxybutanedioate <=> 2-[(2-Aminoethylcarbamoyl)methyl]-2-hydroxybutanedioate + CO2 (R12309, EC 4.1.1.117). Catalysed by 2-[(L-alanin-3-ylcarbamoyl)methyl]-2-hydroxybutanedioate decarboxylase: ACTOB_004666.
- Links L-2,4-Diaminobutanoate and 1,3-Diaminopropane. L-2,4-Diaminobutanoate <=> 1,3-Diaminopropane + CO2 (R07650, EC 4.1.1.86). Catalysed by L-2,4-diaminobutyrate decarboxylase: ACTOB_005074.
- Cadaverine + FADH2 + Oxygen <=> N-Hydroxycadaverine + FAD + H2O (R13598, EC 1.14.13.-). Catalysed by putrescine/cadaverine/1,3-diaminopropane N-hydroxylase: ACTOB_005075.

## Other genes on the map
- ACTOB_003517: SidA/IucD/PvdA family monooxygenase [K10531; EC 1.14.13.195, 1.14.13.196]
- ACTOB_007059: SidA/IucD/PvdA family monooxygenase [K10531; EC 1.14.13.195, 1.14.13.196]
